Translation factors in Ruegeria pomeroyi DSS-3

Genome GCF_000011965.2 (Alphaproteobacteria); 10 of 21 orthologous groups present.

- TufA, Translation elongation factor EF-Tu, a GTPase (COG0050): SPO_RS03675 (WP_011046478.1, 391 aa)
- Pth, Peptidyl-tRNA hydrolase (COG0193; EC 3.1.1.29): SPO_RS04090 (WP_011046560.1, 239 aa)
- PrfA, Protein chain release factor RF1 (COG0216): SPO_RS12500 (WP_011048170.1, 351 aa)
- Efp, Translation elongation factor P (EF-P)/translation initiation factor 5A (eIF-5A) (COG0231): SPO_RS06335 (WP_011046986.1, 187 aa)
- Tsf, Translation elongation factor EF-Ts (COG0264): SPO_RS10025 (WP_011047706.1, 291 aa)
- InfC, Translation initiation factor IF-3 (COG0290): SPO_RS13380 (WP_230981741.1, 207 aa)
- FusA, Translation elongation factor EF-G, a GTPase (COG0480): SPO_RS17725 (WP_011049180.1, 705 aa), SPO_RS17900 (WP_044028780.1, 642 aa)
- InfB, Translation initiation factor IF-2, a GTPase (COG0532): SPO_RS00310 (WP_011045834.1, 835 aa)
- PrfB, Protein chain release factor PrfB (COG1186): SPO_RS00650 (WP_011045898.1, 139 aa), SPO_RS13115 (WP_011048290.1, 375 aa)
- PrfC, Peptide chain release factor RF-3 (COG4108): SPO_RS13670 (WP_011048397.1, 535 aa)
Not found in this genome: SUI1 (COG0023), InfA (COG0361), SUI2 (COG1093), GCD2 (COG1184), eRF1 (COG1503), GCD7 (COG1601), TIF6 (COG1976), EFB1 (COG2092), SelB (COG3276), TEF1 (COG5256), GCD11 (COG5257)
